A KEGG organism pathway
Organism: Sphingobacterium bambusae (Prokaryotes > Bacteria > Bacteroidota > Sphingobacterium)
The steps and any description are KEGG's general ones. This genome's genes are matched to them by orthology.
Only part of this genome's gene assignments is listed here.

[Reactions]
- D-Glucose 1-phosphate => dTDP-glucose. dTTP + D-Glucose 1-phosphate <=> Diphosphate + dTDP-glucose (R02328, EC 2.7.7.24). Catalysed by glucose-1-phosphate thymidylyltransferase: rfbA (SCB77_12835).
- dTDP-glucose => dTDP-4-oxo-6-deoxy-D-glucose. dTDP-glucose <=> dTDP-4-oxo-6-deoxy-D-glucose + H2O (R06513, EC 4.2.1.46). Catalysed by dTDP-glucose 4,6-dehydratase: rfbB (SCB77_12820), SCB77_13780.

Name of this pathway: Acarbose and validamycin biosynthesis - Sphingobacterium bambusae
KEGG pathway sbam00525
Class: Metabolism > Biosynthesis of other secondary metabolites
